UMP biosynthesis via salvage pathway in Peltaster fructicola

Class: Pyrimidine metabolism. Proteins placed by automatic annotation (unreviewed entries).

Sub-pathway: UMP from uridine
Step 1 of 1: uridine/cytidine kinase (EC 2.7.1.48). Genes: AMS68_005082 (A0A6H0XY28)
  uridine + ATP = UMP + ADP + H(+) [RHEA:16825]
  cytidine + ATP = CMP + ADP + H(+) [RHEA:24674]
